A KEGG organism pathway
Organism: Acanthopagrus latus (yellowfin seabream) (Eukaryotes > Animals > Fishes > other Teleostei)
Projected from a reference pathway through KEGG orthologs, so not all of it need apply to this organism.

[Reaction sequence 1]
1. Dimethylallyl diphosphate + Isopentenyl diphosphate => Geranyl diphosphate. Dimethylallyl diphosphate + Isopentenyl diphosphate <=> Diphosphate + Geranyl diphosphate (R01658, EC 2.5.1.1). Catalysed by farnesyl diphosphate synthase: fdps (119006605); geranylgeranyl diphosphate synthase, type III: ggps1 (119033064).
2. Geranyl diphosphate + Isopentenyl diphosphate => trans,trans-Farnesyl diphosphate. Geranyl diphosphate + Isopentenyl diphosphate <=> Diphosphate + trans,trans-Farnesyl diphosphate (R02003, EC 2.5.1.10). Catalysed by farnesyl diphosphate synthase: fdps; geranylgeranyl diphosphate synthase, type III: ggps1.
3. trans,trans-Farnesyl diphosphate + Isopentenyl diphosphate => Geranylgeranyl diphosphate. trans,trans-Farnesyl diphosphate + Isopentenyl diphosphate <=> Diphosphate + Geranylgeranyl diphosphate (R02061, EC 2.5.1.29). Catalysed by geranylgeranyl diphosphate synthase, type III: ggps1.

[Reaction sequence 2 (genes listed for only part of it)]
1. Acetyl-CoA <=> Acetoacetyl-CoA. 2 Acetyl-CoA <=> CoA + Acetoacetyl-CoA (R00238, EC 2.3.1.9). Catalysed by acetyl-CoA C-acetyltransferase: acat1 (119031232), acat2 (119012703).
2. Acetoacetyl-CoA + Acetyl-CoA => (S)-3-Hydroxy-3-methylglutaryl-CoA. (S)-3-Hydroxy-3-methylglutaryl-CoA + CoA <=> Acetyl-CoA + H2O + Acetoacetyl-CoA (R01978, EC 2.3.3.10). Catalysed by hydroxymethylglutaryl-CoA synthase: hmgcs1 (119030058).
3. (S)-3-Hydroxy-3-methylglutaryl-CoA => (R)-Mevalonate. (R)-Mevalonate + CoA + 2 NADP+ <=> (S)-3-Hydroxy-3-methylglutaryl-CoA + 2 NADPH + 2 H+ (R02082, EC 1.1.1.34). Catalysed by hydroxymethylglutaryl-CoA reductase (NADPH): 119029640, 119019401.
4. (R)-Mevalonate => (R)-5-Phosphomevalonate. ATP + (R)-Mevalonate <=> ADP + (R)-5-Phosphomevalonate (R02245, EC 2.7.1.36). Catalysed by mevalonate kinase: mvk (119018958).
5. (R)-5-Phosphomevalonate => (R)-5-Diphosphomevalonate. Reaction R03245. No gene is listed for this step.
6. (R)-5-Diphosphomevalonate => Isopentenyl diphosphate. ATP + (R)-5-Diphosphomevalonate <=> ADP + Orthophosphate + Isopentenyl diphosphate + CO2 (R01121, EC 4.1.1.33). Catalysed by diphosphomevalonate decarboxylase: mvda (119018109).
7. Isopentenyl diphosphate <=> Dimethylallyl diphosphate (R01123, EC 5.3.3.2). Catalysed by isopentenyl-diphosphate Delta-isomerase: idi1 (119008294).

[Further reactions]
  trans,trans-Farnesyl diphosphate => ditrans,polycis-Polyprenyl diphosphate. trans,trans-Farnesyl diphosphate + n Isopentenyl diphosphate <=> ditrans,polycis-Polyprenyl diphosphate + n Diphosphate (R05556, EC 2.5.1.87). Catalysed by ditrans,polycis-polyprenyl diphosphate synthase: dhdds (119005973); dehydrodolichyl diphosphate syntase complex subunit NUS1: nus1 (119012948).
  trans,trans-Farnesyl diphosphate => all-trans-Decaprenyl diphosphate. trans,trans-Farnesyl diphosphate + 7 Isopentenyl diphosphate <=> all-trans-Decaprenyl diphosphate + 7 Diphosphate (R09249, EC 2.5.1.91). Catalysed by decaprenyl-diphosphate synthase subunit 1: pdss1 (119008655); decaprenyl-diphosphate synthase subunit 2: pdss2 (119004509).
  trans,trans-Farnesyl diphosphate => S-Farnesyl protein. trans,trans-Farnesyl diphosphate + Protein-cysteine <=> S-Farnesyl protein + Diphosphate (R09844, EC 2.5.1.58). Catalysed by protein farnesyltransferase subunit beta: fntb (119012177); protein farnesyltransferase/geranylgeranyltransferase type-1 subunit alpha: fnta (119007603).
  S-Farnesyl protein => Protein C-terminal S-farnesyl-L-cysteine. S-Farnesyl protein + H2O <=> Protein C-terminal S-farnesyl-L-cysteine + Peptide (R09845, EC 3.4.24.84). Catalysed by STE24 endopeptidase: zmpste24 (119004517); intramembrane prenyl-peptidase: 119030810, rce1a (119027293).
  Protein C-terminal S-farnesyl-L-cysteine => Protein C-terminal S-farnesyl-L-cysteine methyl ester. S-Adenosyl-L-methionine + Protein C-terminal S-farnesyl-L-cysteine <=> S-Adenosyl-L-homocysteine + Protein C-terminal S-farnesyl-L-cysteine methyl ester (R04496, EC 2.1.1.100). Catalysed by protein-S-isoprenylcysteine O-methyltransferase: icmt (119023396).
  Farnesylcysteine => 2-trans,6-trans-Farnesal. Farnesylcysteine + Oxygen + H2O <=> 2-trans,6-trans-Farnesal + L-Cysteine + Hydrogen peroxide (R09562, EC 1.8.3.5, 1.8.3.6). Catalysed by prenylcysteine oxidase / farnesylcysteine lyase: pcyox1 (119029752), 119031978.

[Compounds on the reference map, across all species]
Pyruvate; Acetyl-CoA; D-Glyceraldehyde 3-phosphate; Isopentenyl diphosphate; Dimethylallyl diphosphate; Acetoacetyl-CoA; Geranyl diphosphate; Geranylgeranyl diphosphate; (S)-3-Hydroxy-3-methylglutaryl-CoA; (R)-Mevalonate; trans,trans-Farnesyl diphosphate; (R)-5-Phosphomevalonate; (2E,6E)-Farnesol; (R)-5-Diphosphomevalonate; all-trans-Hexaprenyl diphosphate; cis-1,4-Polyisoprene; 2-trans,6-trans-Farnesal; all-trans-Nonaprenyl diphosphate; all-trans-Octaprenyl diphosphate; all-trans-Heptaprenyl diphosphate; Protein C-terminal S-farnesyl-L-cysteine; di-trans,poly-cis-Undecaprenyl diphosphate; Protein C-terminal S-farnesyl-L-cysteine methyl ester; Phytyl diphosphate; ditrans,polycis-Polyprenyl diphosphate; Polyprenol; 2-C-Methyl-D-erythritol 4-phosphate; 4-(Cytidine 5'-diphospho)-2-C-methyl-D-erythritol; 2-Phospho-4-(cytidine 5'-diphospho)-2-C-methyl-D-erythritol; 1-Deoxy-D-xylulose 5-phosphate; 2-C-Methyl-D-erythritol 2,4-cyclodiphosphate; 1-Hydroxy-2-methyl-2-butenyl 4-diphosphate; Isoprene; 2-cis,6-trans-Farnesyl diphosphate; all-trans-Decaprenyl diphosphate; trans,octacis-Decaprenyl diphosphate; Farnesylcysteine; 2-cis,6-cis-Farnesyl diphosphate; tritrans,heptacis-Undecaprenyl diphosphate; trans,polycis-Polyprenyl diphosphate; S-Farnesyl protein; trans,trans-Farnesyl phosphate; Isopentenyl phosphate; (R)-Mevalonate 3-phosphate; (R)-Mevalonate 3,5-bisphosphate; trans-Anhydromevalonate 5-phosphate

This pathway is Terpenoid backbone biosynthesis - Acanthopagrus latus (yellowfin seabream).
KEGG pathway alat00900
Class: Metabolism > Metabolism of terpenoids and polyketides

Terpenoids, also known as isoprenoids, are a large class of natural products consisting of isoprene (C5) units. There are two biosynthetic pathways, the mevalonate pathway and the non-mevalonate pathway or the MEP/DOXP pathway, for the terpenoid building blocks: isopentenyl diphosphate (IPP) and dimethylallyl diphosphate (DMAPP). The action of prenyltransferases then generates higher-order building blocks: geranyl diphosphate (GPP), farsenyl diphosphate (FPP), and geranylgeranyl diphosphate (GGPP), which are the precursors of monoterpenoids (C10), sesquiterpenoids (C15), and diterpenoids (C20), respectively. Condensation of these building blocks gives rise to the precursors of sterols (C30) and carotenoids (C40). The MEP/DOXP pathway is absent in higher animals and fungi, but in green plants the MEP/DOXP and mevalonate pathways co-exist in separate cellular compartments. The MEP/DOXP pathway, operating in the plastids, is responsible for the formation of essential oil monoterpenes and linalyl acetate, some sesquiterpenes, diterpenes, and carotenoids and phytol. The mevalonate pathway, operating in the cytosol, gives rise to triterpenes, sterols, and most sesquiterpenes.

[Modules complete in this genome]
  C10-C20 isoprenoid biosynthesis, non-plant eukaryotes (M00367)

[Related pathways]
  Glycolysis / Gluconeogenesis; Steroid biosynthesis; Ubiquinone and other terpenoid-quinone biosynthesis; Cysteine and methionine metabolism; N-Glycan biosynthesis
